# Glycerophospholipid metabolism - Raineyella fluvialis
KEGG pathway rain00564
Organism: Raineyella fluvialis (Prokaryotes > Bacteria > Actinomycetota > Raineyella)
Projected from a reference pathway through KEGG orthologs, so not all of it need apply to this organism.
Class: Metabolism > Lipid metabolism

## Reactions
  1,2-Diacyl-sn-glycerol => Phosphatidate. ATP + 1,2-Diacyl-sn-glycerol <=> ADP + Phosphatidate (R02240, EC 2.7.1.107). Catalysed by diacylglycerol kinase (ATP): Rai3103_11105, Rai3103_03765, Rai3103_15795.
  Phosphatidylcholine => Choline phosphate + 1,2-Diacyl-sn-glycerol. Phosphatidylcholine + H2O <=> 1,2-Diacyl-sn-glycerol + Choline phosphate (R01312, EC 3.1.4.3). Catalysed by phospholipase C: Rai3103_01945, Rai3103_14045.
  sn-Glycero-3-phosphocholine => sn-Glycerol 3-phosphate + Choline. sn-Glycero-3-phosphocholine + H2O <=> Choline + sn-Glycerol 3-phosphate (R01030, EC 3.1.4.46). Catalysed by glycerophosphoryl diester phosphodiesterase: Rai3103_14415, Rai3103_05285.
  sn-Glycerol 3-phosphate <=> Glycerone phosphate. sn-Glycerol 3-phosphate + NAD+ <=> Glycerone phosphate + NADH + H+ (R00842, EC 1.1.1.94). Catalysed by glycerol-3-phosphate dehydrogenase (NAD(P)+): Rai3103_15635.
  1-Acyl-sn-glycerol 3-phosphate => Phosphatidate. Phosphatidate + CoA <=> 1-Acyl-sn-glycerol 3-phosphate + Acyl-CoA (R02241, EC 2.3.1.51). Catalysed by 1-acyl-sn-glycerol-3-phosphate acyltransferase: Rai3103_05580, Rai3103_13840, Rai3103_11635.
  sn-Glycerol 3-phosphate <=> Glycerone phosphate. sn-Glycerol 3-phosphate + NADP+ <=> Glycerone phosphate + NADPH + H+ (R00844, EC 1.1.1.94). Catalysed by glycerol-3-phosphate dehydrogenase (NAD(P)+): Rai3103_15635.
  sn-Glycerol 3-phosphate <=> Glycerone phosphate. sn-Glycerol 3-phosphate + FAD <=> Glycerone phosphate + FADH2 (R00848, EC 1.1.5.3). Catalysed by glycerol-3-phosphate dehydrogenase: Rai3103_05740, Rai3103_02990.
  Phosphatidylethanolamine => Ethanolamine phosphate + 1,2-Diacyl-sn-glycerol. Phosphatidylethanolamine + H2O <=> 1,2-Diacyl-sn-glycerol + Ethanolamine phosphate (R02052, EC 3.1.4.3). Catalysed by phospholipase C: Rai3103_01945, Rai3103_14045.
  sn-Glycero-3-phosphoethanolamine => Ethanolamine + sn-Glycerol 3-phosphate. sn-Glycero-3-phosphoethanolamine + H2O <=> Ethanolamine + sn-Glycerol 3-phosphate (R01470, EC 3.1.4.46). Catalysed by glycerophosphoryl diester phosphodiesterase: Rai3103_14415, Rai3103_05285.
  CDP-diacylglycerol => Phosphatidylglycerophosphate. CDP-diacylglycerol + sn-Glycerol 3-phosphate <=> CMP + Phosphatidylglycerophosphate (R01801, EC 2.7.8.5). Catalysed by CDP-diacylglycerol---glycerol-3-phosphate 3-phosphatidyltransferase: Rai3103_15045, pgsA (Rai3103_15595).
  Phosphatidylglycerol => 1,2-Diacyl-sn-glycerol + 1,2-Diacyl-sn-glycerol. Phosphatidylglycerol + H2O <=> 1,2-Diacyl-sn-glycerol + sn-Glycerol 3-phosphate (R02027, EC 3.1.4.3). Catalysed by phospholipase C: Rai3103_01945, Rai3103_14045.
  CDP-diacylglycerol + Phosphatidylglycerol => Cardiolipin. Phosphatidylglycerol + CDP-diacylglycerol <=> Cardiolipin + CMP (R02030, EC 2.7.8.41). Catalysed by cardiolipin synthase (CMP-forming): Rai3103_11140.
